Phospholipid metabolism in Halanaerobium kushneri

Class: Lipid metabolism. Proteins placed by automatic annotation (unreviewed entries).

Member: acyl phosphate:glycerol-3-phosphate acyltransferase (EC 2.3.1.275). Genes: plsY (SAMN05421834_1314, A0A1N7BFX3)
  an acyl phosphate + sn-glycerol 3-phosphate = a 1-acyl-sn-glycero-3-phosphate + phosphate [RHEA:34075]
Member: phosphate acyltransferase (EC 2.3.1.274). Genes: plsX (SAMN05421834_13512, A0A1N7BUD4)
  a fatty acyl-[ACP] + phosphate = an acyl phosphate + holo-[ACP] [RHEA:42292]
